Vradi07g00590 targets
Vigna radiata, PlantRegMap

Method: promoter scan with the factor's binding motif, no further support

Genes with the motif in their promoter (270):
Vradi0083s00450, Vradi0007s01660, Vradi05g01930, Vradi03g10090, Vradi02g07080, Vradi05g07930, Vradi10g10700, Vradi07g06600, Vradi05g23070, Vradi11g12680, Vradi06g13050, Vradi01g05900, Vradi0214s00190, Vradi02g09960, Vradi04g10220, Vradi0007s02200, Vradi06g10450, Vradi0394s00020, Vradi07g27460, Vradi11g03610, Vradi06g12380, Vradi11g09440, Vradi10g12820, Vradi07g14560, Vradi0180s00100,
Vradi07g10130, Vradi0023s00220, Vradi0332s00270, Vradi07g22860, Vradi06g03510, Vradi07g02040, Vradi10g07080, Vradi07g09440, Vradi08g02100, Vradi08g16050, Vradi0215s00440, Vradi03g02390, Vradi0083s00240, Vradi05g10520, Vradi07g03110, Vradi08g18900, Vradi07g18760, Vradi04g07400, Vradi05g10690, Vradi0161s00560, Vradi04g04770, Vradi11g12650, Vradi03g08320, Vradi06g02490, Vradi0091s00130,
Vradi0134s00370, Vradi0086s00420, Vradi07g01600, Vradi02g05900, Vradi01g02570, Vradi04g01690, Vradi04g07020, Vradi07g28200, Vradi05g18910, Vradi07g05260, Vradi08g04940, Vradi11g07380, Vradi09g04980, Vradi0129s00190, Vradi08g11970, Vradi01g05640, Vradi07g18090, Vradi04g02000, Vradi07g04390, Vradi0389s00060, Vradi0095s00060, Vradi08g14010, Vradi08g11370, Vradi06g04720, Vradi01g00660,
Vradi04g09980, Vradi08g02950, Vradi08g02630, Vradi01g07780, Vradi0007s01380, Vradi03g07290, Vradi07g17320, Vradi08g01920, Vradi05g00820, Vradi09g02500, Vradi05g08030, Vradi07g14070, Vradi06g08140, Vradi08g23100, Vradi0083s00750, Vradi08g08220, Vradi10g06810, Vradi10g02390, Vradi04g04600, Vradi03g01830, Vradi10g05690, Vradi08g08910, Vradi0369s00050, Vradi0149s00270, Vradi0292s00010,
Vradi0251s00010, Vradi06g12600, Vradi06g14050, Vradi08g11900, Vradi05g09570, Vradi02g09720, Vradi01g12880, Vradi10g09480, Vradi09g02040, Vradi04g11130, Vradi05g00660, Vradi08g07660, Vradi02g04580, Vradi07g26580, Vradi09g05540, Vradi08g20240, Vradi03g07470, Vradi05g17120, Vradi10g08570, Vradi07g26730, Vradi08g17210, Vradi08g22710, Vradi05g23350, Vradi03g05200, Vradi08g23310,
Vradi10g05240, Vradi0154s00340, Vradi0401s00010, Vradi07g16100, Vradi05g17870, Vradi04g00390, Vradi07g10170, Vradi01g09870, Vradi0387s00090, Vradi0445s00010, Vradi06g04950, Vradi10g06650, Vradi05g01500, Vradi07g11310, Vradi0146s00230, Vradi0264s00100, Vradi02g11150, Vradi07g27860, Vradi0253s00030, Vradi08g22960, Vradi08g01030, Vradi05g17920, Vradi04g04320, Vradi05g08750, Vradi07g06810,
Vradi0281s00030, Vradi03g06850, Vradi07g11380, Vradi04g09740, Vradi0433s00030, Vradi02g12620, Vradi07g04790, Vradi07g23210, Vradi02g03470, Vradi0007s02610, Vradi11g11520, Vradi05g19500, Vradi10g12670, Vradi0007s01830, Vradi08g05230, Vradi0169s00080, Vradi07g12990, Vradi0298s00070, Vradi10g12620, Vradi05g22300, Vradi09g04080, Vradi07g23300, Vradi0553s00010, Vradi05g22310, Vradi01g00450,
Vradi02g10240, Vradi04g10090, Vradi07g06840, Vradi08g21830, Vradi08g00490, Vradi05g17340, Vradi0213s00020, Vradi11g06140, Vradi08g07600, Vradi02g12520, Vradi04g00620, Vradi02g01750, Vradi0335s00060, Vradi05g19250, Vradi0154s00420, Vradi03g04920, Vradi0209s00020, Vradi0438s00020, Vradi01g01460, Vradi10g10600, Vradi08g14600, Vradi11g07350, Vradi08g05900, Vradi11g12770, Vradi0425s00100,
Vradi11g02670, Vradi07g24380, Vradi11g11490, Vradi08g03340, Vradi07g27270, Vradi05g07220, Vradi06g07010, Vradi04g05140, Vradi05g06470, Vradi0315s00120, Vradi06g06300, Vradi0179s00110, Vradi01g09610, Vradi07g28600, Vradi03g04850, Vradi01g02310, Vradi0183s00330, Vradi05g18370, Vradi07g03040, Vradi10g08070, Vradi10g00290, Vradi08g05700, Vradi06g06280, Vradi08g10480, Vradi08g13470,
Vradi01g05140, Vradi02g05580, Vradi0007s01680, Vradi07g12620, Vradi11g05000, Vradi0360s00040, Vradi03g02020, Vradi09g05870, Vradi07g14200, Vradi06g14510, Vradi08g15010, Vradi07g15200, Vradi0100s00210, Vradi03g03260, Vradi07g08290, Vradi07g06850, Vradi05g04590, Vradi03g01650, Vradi0007s00050, Vradi07g27260, Vradi06g09890, Vradi01g13840, Vradi06g01590, Vradi02g12230, Vradi03g06540,
Vradi07g24800, Vradi09g06880, Vradi07g10000, Vradi08g14880, Vradi08g21800, Vradi0160s00020, Vradi08g14930, Vradi11g08140, Vradi05g02660, Vradi09g04440, Vradi07g13800, Vradi0051s00480, Vradi08g09500, Vradi06g01980, Vradi02g02510, Vradi07g30810, Vradi07g11990, Vradi07g20520, Vradi07g10190, Vradi0190s00150
